# MDP0000320521 targets (part 1 of 9)

Organism: Malus domestica
Source: PlantRegMap
Method: promoter scan with the factor's binding motif, no further support

Genes with the motif in their promoter (17577):
MDP0000000999, MDP0000004754, MDP0000005892, MDP0000007813, MDP0000009497, MDP0000010610, MDP0000010619, MDP0000010811, MDP0000013331, MDP0000014145, MDP0000014365, MDP0000014856, MDP0000015509, MDP0000015854, MDP0000017063, MDP0000017200, MDP0000018128, MDP0000018462, MDP0000020317, MDP0000021376, MDP0000021909, MDP0000021998, MDP0000022745, MDP0000024484, MDP0000024850,
MDP0000025650, MDP0000026514, MDP0000026750, MDP0000029783, MDP0000030527, MDP0000031172, MDP0000031416, MDP0000033458, MDP0000033669, MDP0000033670, MDP0000034165, MDP0000034413, MDP0000035240, MDP0000035607, MDP0000035633, MDP0000035877, MDP0000036030, MDP0000036086, MDP0000036388, MDP0000037080, MDP0000037177, MDP0000037251, MDP0000037573, MDP0000037777, MDP0000037814,
MDP0000039464, MDP0000039653, MDP0000039909, MDP0000040083, MDP0000044356, MDP0000044392, MDP0000045232, MDP0000045645, MDP0000046497, MDP0000046978, MDP0000047586, MDP0000050082, MDP0000050524, MDP0000051852, MDP0000052249, MDP0000052269, MDP0000052605, MDP0000052608, MDP0000053169, MDP0000054764, MDP0000058031, MDP0000060056, MDP0000060059, MDP0000060858, MDP0000060869,
MDP0000060983, MDP0000061263, MDP0000061330, MDP0000061332, MDP0000061368, MDP0000062066, MDP0000062263, MDP0000063674, MDP0000063945, MDP0000065186, MDP0000067021, MDP0000067045, MDP0000067999, MDP0000069231, MDP0000069412, MDP0000069451, MDP0000071318, MDP0000071543, MDP0000073044, MDP0000074103, MDP0000074417, MDP0000074681, MDP0000074782, MDP0000076609, MDP0000077753,
MDP0000078033, MDP0000080407, MDP0000080604, MDP0000080874, MDP0000081005, MDP0000083486, MDP0000084184, MDP0000084546, MDP0000084955, MDP0000086296, MDP0000087653, MDP0000088302, MDP0000088428, MDP0000088431, MDP0000088659, MDP0000088953, MDP0000089058, MDP0000089136, MDP0000089368, MDP0000090045, MDP0000090454, MDP0000090732, MDP0000092692, MDP0000093920, MDP0000094058,
MDP0000094595, MDP0000094767, MDP0000094843, MDP0000095375, MDP0000095486, MDP0000097759, MDP0000101718, MDP0000108861, MDP0000112687, MDP0000116296, MDP0000116543, MDP0000118734, MDP0000118739, MDP0000118766, MDP0000118779, MDP0000118780, MDP0000118790, MDP0000118810, MDP0000118814, MDP0000118825, MDP0000118842, MDP0000118922, MDP0000118988, MDP0000119010, MDP0000119028,
MDP0000119031, MDP0000119035, MDP0000119038, MDP0000119068, MDP0000119093, MDP0000119104, MDP0000119110, MDP0000119129, MDP0000119134, MDP0000119140, MDP0000119162, MDP0000119191, MDP0000119199, MDP0000119209, MDP0000119229, MDP0000119237, MDP0000119267, MDP0000119275, MDP0000119283, MDP0000119296, MDP0000119330, MDP0000119344, MDP0000119361, MDP0000119385, MDP0000119387,
MDP0000119402, MDP0000119414, MDP0000119422, MDP0000119427, MDP0000119431, MDP0000119443, MDP0000119447, MDP0000119480, MDP0000119495, MDP0000119504, MDP0000119512, MDP0000119544, MDP0000119551, MDP0000119565, MDP0000119584, MDP0000119590, MDP0000119598, MDP0000119604, MDP0000119616, MDP0000119630, MDP0000119637, MDP0000119642, MDP0000119665, MDP0000119680, MDP0000119699,
MDP0000119707, MDP0000119714, MDP0000119727, MDP0000119738, MDP0000119750, MDP0000119809, MDP0000119810, MDP0000119811, MDP0000119812, MDP0000119836, MDP0000119838, MDP0000119846, MDP0000119853, MDP0000119860, MDP0000119861, MDP0000119864, MDP0000119875, MDP0000119880, MDP0000119904, MDP0000119925, MDP0000119926, MDP0000119940, MDP0000119943, MDP0000119945, MDP0000119950,
MDP0000119954, MDP0000119960, MDP0000119965, MDP0000119967, MDP0000119995, MDP0000120008, MDP0000120011, MDP0000120034, MDP0000120038, MDP0000120072, MDP0000120086, MDP0000120108, MDP0000120120, MDP0000120125, MDP0000120134, MDP0000120147, MDP0000120172, MDP0000120191, MDP0000120214, MDP0000120215, MDP0000120221, MDP0000120231, MDP0000120243, MDP0000120260, MDP0000120287,
MDP0000120299, MDP0000120315, MDP0000120324, MDP0000120325, MDP0000120337, MDP0000120359, MDP0000120371, MDP0000120377, MDP0000120381, MDP0000120382, MDP0000120387, MDP0000120398, MDP0000120408, MDP0000120479, MDP0000120500, MDP0000120511, MDP0000120526, MDP0000120536, MDP0000120548, MDP0000120572, MDP0000120592, MDP0000120608, MDP0000120611, MDP0000120627, MDP0000120635,
MDP0000120643, MDP0000120649, MDP0000120650, MDP0000120668, MDP0000120670, MDP0000120733, MDP0000120758, MDP0000120762, MDP0000120786, MDP0000120812, MDP0000120819, MDP0000120830, MDP0000120832, MDP0000120841, MDP0000120847, MDP0000120872, MDP0000120881, MDP0000120885, MDP0000120913, MDP0000120921, MDP0000120931, MDP0000120934, MDP0000120948, MDP0000120959, MDP0000120962,
MDP0000120973, MDP0000120977, MDP0000120987, MDP0000120995, MDP0000121052, MDP0000121094, MDP0000121095, MDP0000121120, MDP0000121129, MDP0000121134, MDP0000121166, MDP0000121177, MDP0000121198, MDP0000121223, MDP0000121241, MDP0000121242, MDP0000121243, MDP0000121244, MDP0000121248, MDP0000121258, MDP0000121314, MDP0000121345, MDP0000121396, MDP0000121416, MDP0000121424,
MDP0000121448, MDP0000121474, MDP0000121491, MDP0000121493, MDP0000121525, MDP0000121526, MDP0000121541, MDP0000121566, MDP0000121577, MDP0000121583, MDP0000121595, MDP0000121609, MDP0000121611, MDP0000121624, MDP0000121625, MDP0000121628, MDP0000121656, MDP0000121700, MDP0000121743, MDP0000121756, MDP0000121763, MDP0000121764, MDP0000121783, MDP0000121790, MDP0000121804,
MDP0000121830, MDP0000121840, MDP0000121853, MDP0000121872, MDP0000121874, MDP0000121883, MDP0000121898, MDP0000121903, MDP0000121909, MDP0000121916, MDP0000122008, MDP0000122012, MDP0000122022, MDP0000122026, MDP0000122039, MDP0000122042, MDP0000122079, MDP0000122126, MDP0000122149, MDP0000122154, MDP0000122189, MDP0000122199, MDP0000122210, MDP0000122211, MDP0000122217,
MDP0000122235, MDP0000122296, MDP0000122304, MDP0000122308, MDP0000122315, MDP0000122337, MDP0000122376, MDP0000122393, MDP0000122419, MDP0000122452, MDP0000122464, MDP0000122487, MDP0000122497, MDP0000122540, MDP0000122554, MDP0000122558, MDP0000122563, MDP0000122571, MDP0000122616, MDP0000122624, MDP0000122690, MDP0000122716, MDP0000122729, MDP0000122734, MDP0000122783,
MDP0000122785, MDP0000122824, MDP0000122867, MDP0000122884, MDP0000122903, MDP0000122904, MDP0000122922, MDP0000122935, MDP0000122955, MDP0000122958, MDP0000122978, MDP0000122981, MDP0000122984, MDP0000123012, MDP0000123013, MDP0000123024, MDP0000123037, MDP0000123045, MDP0000123046, MDP0000123060, MDP0000123077, MDP0000123078, MDP0000123082, MDP0000123085, MDP0000123102,
MDP0000123104, MDP0000123107, MDP0000123130, MDP0000123134, MDP0000123144, MDP0000123154, MDP0000123158, MDP0000123172, MDP0000123201, MDP0000123242, MDP0000123274, MDP0000123287, MDP0000123291, MDP0000123299, MDP0000123338, MDP0000123346, MDP0000123354, MDP0000123374, MDP0000123379, MDP0000123409, MDP0000123421, MDP0000123429, MDP0000123432, MDP0000123530, MDP0000123544,
MDP0000123555, MDP0000123562, MDP0000123568, MDP0000123580, MDP0000123589, MDP0000123602, MDP0000123604, MDP0000123611, MDP0000123620, MDP0000123621, MDP0000123626, MDP0000123632, MDP0000123636, MDP0000123645, MDP0000123647, MDP0000123667, MDP0000123668, MDP0000123671, MDP0000123673, MDP0000123680, MDP0000123699, MDP0000123719, MDP0000123771, MDP0000123799, MDP0000123811,
MDP0000123817, MDP0000123823, MDP0000123828, MDP0000123832, MDP0000123864, MDP0000123879, MDP0000123888, MDP0000123890, MDP0000123893, MDP0000123894, MDP0000123905, MDP0000123919, MDP0000123927, MDP0000123930, MDP0000123956, MDP0000123979, MDP0000123993, MDP0000123996, MDP0000124008, MDP0000124016, MDP0000124019, MDP0000124034, MDP0000124043, MDP0000124047, MDP0000124049,
MDP0000124053, MDP0000124114, MDP0000124126, MDP0000124127, MDP0000124144, MDP0000124148, MDP0000124152, MDP0000124197, MDP0000124203, MDP0000124220, MDP0000124233, MDP0000124316, MDP0000124327, MDP0000124354, MDP0000124371, MDP0000124388, MDP0000124410, MDP0000124417, MDP0000124428, MDP0000124449, MDP0000124464, MDP0000124491, MDP0000124500, MDP0000124517, MDP0000124535,
MDP0000124536, MDP0000124554, MDP0000124555, MDP0000124583, MDP0000124599, MDP0000124608, MDP0000124614, MDP0000124624, MDP0000124661, MDP0000124669, MDP0000124684, MDP0000124691, MDP0000124716, MDP0000124718, MDP0000124719, MDP0000124752, MDP0000124771, MDP0000124827, MDP0000124829, MDP0000124866, MDP0000124868, MDP0000124873, MDP0000124900, MDP0000124927, MDP0000124971,
MDP0000124973, MDP0000124990, MDP0000125021, MDP0000125038, MDP0000125082, MDP0000125107, MDP0000125113, MDP0000125133, MDP0000125135, MDP0000125138, MDP0000125141, MDP0000125152, MDP0000125167, MDP0000125194, MDP0000125205, MDP0000125243, MDP0000125254, MDP0000125282, MDP0000125296, MDP0000125317, MDP0000125318, MDP0000125344, MDP0000125368, MDP0000125388, MDP0000125401,
MDP0000125404, MDP0000125405, MDP0000125413, MDP0000125428, MDP0000125430, MDP0000125438, MDP0000125466, MDP0000125487, MDP0000125504, MDP0000125524, MDP0000125554, MDP0000125601, MDP0000125618, MDP0000125643, MDP0000125644, MDP0000125650, MDP0000125662, MDP0000125673, MDP0000125683, MDP0000125709, MDP0000125710, MDP0000125742, MDP0000125748, MDP0000125771, MDP0000125782,
MDP0000125793, MDP0000125797, MDP0000125831, MDP0000125850, MDP0000125860, MDP0000125862, MDP0000125865, MDP0000125882, MDP0000125892, MDP0000125954, MDP0000125975, MDP0000125980, MDP0000126009, MDP0000126068, MDP0000126073, MDP0000126130, MDP0000126152, MDP0000126178, MDP0000126193, MDP0000126204, MDP0000126221, MDP0000126225, MDP0000126245, MDP0000126248, MDP0000126256,
MDP0000126263, MDP0000126269, MDP0000126286, MDP0000126287, MDP0000126298, MDP0000126319, MDP0000126324, MDP0000126347, MDP0000126350, MDP0000126384, MDP0000126400, MDP0000126405, MDP0000126441, MDP0000126455, MDP0000126472, MDP0000126479, MDP0000126481, MDP0000126483, MDP0000126493, MDP0000126508, MDP0000126517, MDP0000126549, MDP0000126570, MDP0000126627, MDP0000126656,
MDP0000126680, MDP0000126685, MDP0000126693, MDP0000126704, MDP0000126748, MDP0000126756, MDP0000126761, MDP0000126771, MDP0000126795, MDP0000126807, MDP0000126808, MDP0000126820, MDP0000126821, MDP0000126850, MDP0000126888, MDP0000126929, MDP0000126939, MDP0000126942, MDP0000126946, MDP0000126976, MDP0000126982, MDP0000126992, MDP0000127009, MDP0000127019, MDP0000127023,
MDP0000127025, MDP0000127031, MDP0000127033, MDP0000127054, MDP0000127093, MDP0000127106, MDP0000127117, MDP0000127125, MDP0000127146, MDP0000127162, MDP0000127206, MDP0000127224, MDP0000127234, MDP0000127244, MDP0000127266, MDP0000127282, MDP0000127290, MDP0000127291, MDP0000127305, MDP0000127321, MDP0000127365, MDP0000127371, MDP0000127419, MDP0000127431, MDP0000127439,
MDP0000127452, MDP0000127462, MDP0000127468, MDP0000127498, MDP0000127499, MDP0000127501, MDP0000127502, MDP0000127521, MDP0000127542, MDP0000127546, MDP0000127586, MDP0000127590, MDP0000127594, MDP0000127596, MDP0000127609, MDP0000127623, MDP0000127625, MDP0000127630, MDP0000127634, MDP0000127640, MDP0000127646, MDP0000127653, MDP0000127678, MDP0000127732, MDP0000127739,
MDP0000127758, MDP0000127771, MDP0000127773, MDP0000127777, MDP0000127785, MDP0000127798, MDP0000127799, MDP0000127824, MDP0000127834, MDP0000127844, MDP0000127846, MDP0000127856, MDP0000127900, MDP0000127904, MDP0000127922, MDP0000127923, MDP0000127929, MDP0000127942, MDP0000127949, MDP0000127976, MDP0000127988, MDP0000127993, MDP0000128008, MDP0000128016, MDP0000128056,
MDP0000128057, MDP0000128089, MDP0000128108, MDP0000128118, MDP0000128130, MDP0000128134, MDP0000128135, MDP0000128161, MDP0000128174, MDP0000128177, MDP0000128183, MDP0000128214, MDP0000128220, MDP0000128223, MDP0000128231, MDP0000128251, MDP0000128263, MDP0000128265, MDP0000128281, MDP0000128295, MDP0000128299, MDP0000128300, MDP0000128309, MDP0000128351, MDP0000128352,
MDP0000128355, MDP0000128357, MDP0000128372, MDP0000128403, MDP0000128438, MDP0000128446, MDP0000128461, MDP0000128463, MDP0000128464, MDP0000128506, MDP0000128517, MDP0000128518, MDP0000128538, MDP0000128541, MDP0000128547, MDP0000128558, MDP0000128559, MDP0000128560, MDP0000128566, MDP0000128567, MDP0000128576, MDP0000128581, MDP0000128624, MDP0000128631, MDP0000128648,
MDP0000128656, MDP0000128658, MDP0000128664, MDP0000128679, MDP0000128682, MDP0000128693, MDP0000128697, MDP0000128715, MDP0000128721, MDP0000128727, MDP0000128730, MDP0000128743, MDP0000128789, MDP0000128792, MDP0000128794, MDP0000128803, MDP0000128818, MDP0000128820, MDP0000128856, MDP0000128861, MDP0000128872, MDP0000128880, MDP0000128902, MDP0000128924, MDP0000128925,
MDP0000128931, MDP0000128941, MDP0000128946, MDP0000128951, MDP0000128975, MDP0000129005, MDP0000129006, MDP0000129011, MDP0000129012, MDP0000129015, MDP0000129027, MDP0000129063, MDP0000129082, MDP0000129083, MDP0000129092, MDP0000129116, MDP0000129126, MDP0000129139, MDP0000129163, MDP0000129164, MDP0000129193, MDP0000129203, MDP0000129214, MDP0000129221, MDP0000129223,
MDP0000129227, MDP0000129243, MDP0000129272, MDP0000129284, MDP0000129305, MDP0000129308, MDP0000129309, MDP0000129310, MDP0000129324, MDP0000129333, MDP0000129335, MDP0000129346, MDP0000129357, MDP0000129369, MDP0000129393, MDP0000129396, MDP0000129412, MDP0000129429, MDP0000129455, MDP0000129460, MDP0000129490, MDP0000129494, MDP0000129498, MDP0000129561, MDP0000129571,
MDP0000129587, MDP0000129639, MDP0000129641, MDP0000129648, MDP0000129661, MDP0000129674, MDP0000129682, MDP0000129708, MDP0000129717, MDP0000129750, MDP0000129765, MDP0000129786, MDP0000129791, MDP0000129796, MDP0000129809, MDP0000129817, MDP0000129837, MDP0000129858, MDP0000129874, MDP0000129926, MDP0000129965, MDP0000130002, MDP0000130010, MDP0000130014, MDP0000130057,
MDP0000130111, MDP0000130118, MDP0000130123, MDP0000130129, MDP0000130160, MDP0000130173, MDP0000130183, MDP0000130210, MDP0000130212, MDP0000130252, MDP0000130276, MDP0000130290, MDP0000130342, MDP0000130373, MDP0000130381, MDP0000130389, MDP0000130391, MDP0000130487, MDP0000130493, MDP0000130520, MDP0000130529, MDP0000130534, MDP0000130539, MDP0000130546, MDP0000130613,
MDP0000130647, MDP0000130654, MDP0000130657, MDP0000130659, MDP0000130670, MDP0000130684, MDP0000130706, MDP0000130715, MDP0000130716, MDP0000130721, MDP0000130727, MDP0000130736, MDP0000130738, MDP0000130742, MDP0000130747, MDP0000130749, MDP0000130769, MDP0000130802, MDP0000130808, MDP0000130813, MDP0000130824, MDP0000130825, MDP0000130843, MDP0000130860, MDP0000130864,
MDP0000130870, MDP0000130885, MDP0000130916, MDP0000130930, MDP0000130931, MDP0000130932, MDP0000130967, MDP0000130970, MDP0000130987, MDP0000130988, MDP0000130989, MDP0000131012, MDP0000131032, MDP0000131033, MDP0000131039, MDP0000131079, MDP0000131094, MDP0000131100, MDP0000131104, MDP0000131115, MDP0000131123, MDP0000131133, MDP0000131142, MDP0000131193, MDP0000131262,
MDP0000131266, MDP0000131267, MDP0000131279, MDP0000131288, MDP0000131303, MDP0000131307, MDP0000131308, MDP0000131315, MDP0000131342, MDP0000131346, MDP0000131365, MDP0000131371, MDP0000131377, MDP0000131408, MDP0000131454, MDP0000131481, MDP0000131485, MDP0000131486, MDP0000131500, MDP0000131531, MDP0000131537, MDP0000131549, MDP0000131550, MDP0000131577, MDP0000131583,
MDP0000131597, MDP0000131602, MDP0000131617, MDP0000131645, MDP0000131646, MDP0000131656, MDP0000131659, MDP0000131675, MDP0000131685, MDP0000131695, MDP0000131702, MDP0000131706, MDP0000131708, MDP0000131724, MDP0000131727, MDP0000131730, MDP0000131803, MDP0000131808, MDP0000131873, MDP0000131913, MDP0000131949, MDP0000131953, MDP0000131964, MDP0000131977, MDP0000131979,
MDP0000131980, MDP0000132030, MDP0000132034, MDP0000132036, MDP0000132044, MDP0000132050, MDP0000132059, MDP0000132070, MDP0000132078, MDP0000132162, MDP0000132190, MDP0000132202, MDP0000132235, MDP0000132298, MDP0000132329, MDP0000132333, MDP0000132346, MDP0000132362, MDP0000132385, MDP0000132420, MDP0000132431, MDP0000132440, MDP0000132451, MDP0000132452, MDP0000132461,
MDP0000132478, MDP0000132513, MDP0000132527, MDP0000132529, MDP0000132557, MDP0000132595, MDP0000132608, MDP0000132623, MDP0000132627, MDP0000132630, MDP0000132654, MDP0000132671, MDP0000132684, MDP0000132688, MDP0000132700, MDP0000132726, MDP0000132728, MDP0000132736, MDP0000132738, MDP0000132758, MDP0000132802, MDP0000132833, MDP0000132840, MDP0000132843, MDP0000132855,
MDP0000132870, MDP0000132885, MDP0000132919, MDP0000132922, MDP0000132926, MDP0000132950, MDP0000132999, MDP0000133017, MDP0000133024, MDP0000133028, MDP0000133037, MDP0000133105, MDP0000133120, MDP0000133136, MDP0000133148, MDP0000133159, MDP0000133162, MDP0000133164, MDP0000133183, MDP0000133211, MDP0000133262, MDP0000133266, MDP0000133306, MDP0000133343, MDP0000133363,
MDP0000133399, MDP0000133407, MDP0000133423, MDP0000133469, MDP0000133483, MDP0000133490, MDP0000133494, MDP0000133507, MDP0000133510, MDP0000133520, MDP0000133529, MDP0000133538, MDP0000133542, MDP0000133570, MDP0000133608, MDP0000133612, MDP0000133636, MDP0000133675, MDP0000133719, MDP0000133735, MDP0000133746, MDP0000133760, MDP0000133765, MDP0000133778, MDP0000133817,
MDP0000133823, MDP0000133851, MDP0000133853, MDP0000133867, MDP0000133911, MDP0000133918, MDP0000133922, MDP0000133933, MDP0000134002, MDP0000134027, MDP0000134064, MDP0000134087, MDP0000134105, MDP0000134153, MDP0000134163, MDP0000134174, MDP0000134185, MDP0000134241, MDP0000134248, MDP0000134249, MDP0000134250, MDP0000134259, MDP0000134301, MDP0000134302, MDP0000134319,
MDP0000134320, MDP0000134325, MDP0000134329, MDP0000134330, MDP0000134341, MDP0000134342, MDP0000134352, MDP0000134379, MDP0000134389, MDP0000134397, MDP0000134418, MDP0000134429, MDP0000134441, MDP0000134454, MDP0000134468, MDP0000134485, MDP0000134501, MDP0000134513, MDP0000134565, MDP0000134573, MDP0000134583, MDP0000134594, MDP0000134603, MDP0000134624, MDP0000134641,
MDP0000134646, MDP0000134649, MDP0000134652, MDP0000134658, MDP0000134662, MDP0000134667, MDP0000134679, MDP0000134680, MDP0000134702, MDP0000134703, MDP0000134728, MDP0000134734, MDP0000134742, MDP0000134747, MDP0000134760, MDP0000134765, MDP0000134811, MDP0000134816, MDP0000134824, MDP0000134828, MDP0000134856, MDP0000134868, MDP0000134874, MDP0000134878, MDP0000134879,
MDP0000134891, MDP0000134901, MDP0000134903, MDP0000134904, MDP0000134947, MDP0000134965, MDP0000134994, MDP0000135002, MDP0000135041, MDP0000135047, MDP0000135063, MDP0000135068, MDP0000135084, MDP0000135108, MDP0000135120, MDP0000135122, MDP0000135125, MDP0000135135, MDP0000135138, MDP0000135143, MDP0000135149, MDP0000135159, MDP0000135163, MDP0000135168, MDP0000135196,
MDP0000135207, MDP0000135230, MDP0000135280, MDP0000135301, MDP0000135353, MDP0000135365, MDP0000135386, MDP0000135392, MDP0000135423, MDP0000135427, MDP0000135471, MDP0000135483, MDP0000135530, MDP0000135540, MDP0000135568, MDP0000135570, MDP0000135594, MDP0000135609, MDP0000135617, MDP0000135620, MDP0000135634, MDP0000135637, MDP0000135642, MDP0000135652, MDP0000135662,
MDP0000135665, MDP0000135668, MDP0000135671, MDP0000135680, MDP0000135694, MDP0000135721, MDP0000135723, MDP0000135735, MDP0000135762, MDP0000135786, MDP0000135787, MDP0000135806, MDP0000135807, MDP0000135860, MDP0000135865, MDP0000135882, MDP0000135890, MDP0000135926, MDP0000135936, MDP0000135937, MDP0000135966, MDP0000135971, MDP0000135974, MDP0000136006, MDP0000136026,
MDP0000136030, MDP0000136032, MDP0000136037, MDP0000136052, MDP0000136090, MDP0000136103, MDP0000136104, MDP0000136124, MDP0000136132, MDP0000136148, MDP0000136171, MDP0000136189, MDP0000136194, MDP0000136195, MDP0000136226, MDP0000136227, MDP0000136230, MDP0000136249, MDP0000136295, MDP0000136296, MDP0000136330, MDP0000136345, MDP0000136351, MDP0000136380, MDP0000136398,
MDP0000136408, MDP0000136413, MDP0000136479, MDP0000136491, MDP0000136494, MDP0000136498, MDP0000136501, MDP0000136517, MDP0000136533, MDP0000136536, MDP0000136541, MDP0000136557, MDP0000136579, MDP0000136589, MDP0000136593, MDP0000136609, MDP0000136611, MDP0000136639, MDP0000136645, MDP0000136650, MDP0000136652, MDP0000136653, MDP0000136662, MDP0000136685, MDP0000136691,
MDP0000136698, MDP0000136699, MDP0000136703, MDP0000136708, MDP0000136709, MDP0000136726, MDP0000136727, MDP0000136728, MDP0000136745, MDP0000136777, MDP0000136785, MDP0000136790, MDP0000136803, MDP0000136839, MDP0000136848, MDP0000136858, MDP0000136869, MDP0000136902, MDP0000136940, MDP0000136957, MDP0000136989, MDP0000137006, MDP0000137021, MDP0000137053, MDP0000137073,
MDP0000137085, MDP0000137090, MDP0000137117, MDP0000137142, MDP0000137166, MDP0000137177, MDP0000137181, MDP0000137221, MDP0000137231, MDP0000137256, MDP0000137267, MDP0000137277, MDP0000137283, MDP0000137325, MDP0000137327, MDP0000137364, MDP0000137383, MDP0000137403, MDP0000137420, MDP0000137423, MDP0000137434, MDP0000137447, MDP0000137453, MDP0000137481, MDP0000137539,
MDP0000137556, MDP0000137561, MDP0000137567, MDP0000137570, MDP0000137573, MDP0000137574, MDP0000137579, MDP0000137580, MDP0000137583, MDP0000137593, MDP0000137621, MDP0000137638, MDP0000137672, MDP0000137686, MDP0000137704, MDP0000137705, MDP0000137733, MDP0000137740, MDP0000137792, MDP0000137801, MDP0000137802, MDP0000137804, MDP0000137809, MDP0000137816, MDP0000137836,
MDP0000137858, MDP0000137878, MDP0000137911, MDP0000137919, MDP0000137939, MDP0000137944, MDP0000137948, MDP0000137958, MDP0000137972, MDP0000137984, MDP0000137991, MDP0000137993, MDP0000138004, MDP0000138013, MDP0000138018, MDP0000138032, MDP0000138057, MDP0000138059, MDP0000138071, MDP0000138076, MDP0000138086, MDP0000138089, MDP0000138102, MDP0000138103, MDP0000138109,
MDP0000138110, MDP0000138129, MDP0000138157, MDP0000138163, MDP0000138170, MDP0000138175, MDP0000138182, MDP0000138204, MDP0000138215, MDP0000138216, MDP0000138221, MDP0000138232, MDP0000138248, MDP0000138268, MDP0000138284, MDP0000138291, MDP0000138292, MDP0000138294, MDP0000138340, MDP0000138356, MDP0000138433, MDP0000138435, MDP0000138436, MDP0000138462, MDP0000138477,
MDP0000138486, MDP0000138489, MDP0000138500, MDP0000138501, MDP0000138502, MDP0000138570, MDP0000138600, MDP0000138601, MDP0000138626, MDP0000138634, MDP0000138643, MDP0000138655, MDP0000138661, MDP0000138677, MDP0000138684, MDP0000138688, MDP0000138692, MDP0000138715, MDP0000138717, MDP0000138721, MDP0000138729, MDP0000138734, MDP0000138752, MDP0000138788, MDP0000138792,
MDP0000138801, MDP0000138806, MDP0000138811, MDP0000138821, MDP0000138833, MDP0000138847, MDP0000138853, MDP0000138860, MDP0000138865, MDP0000138871, MDP0000138887, MDP0000138937, MDP0000138957, MDP0000138960, MDP0000138963, MDP0000138972, MDP0000138993, MDP0000139019, MDP0000139025, MDP0000139035, MDP0000139055, MDP0000139073, MDP0000139075, MDP0000139096, MDP0000139102,
MDP0000139111, MDP0000139112, MDP0000139190, MDP0000139228, MDP0000139240, MDP0000139245, MDP0000139246, MDP0000139248, MDP0000139262, MDP0000139270, MDP0000139291, MDP0000139303, MDP0000139304, MDP0000139328, MDP0000139330, MDP0000139392, MDP0000139404, MDP0000139433, MDP0000139453, MDP0000139485, MDP0000139491, MDP0000139529, MDP0000139530, MDP0000139551, MDP0000139560,
MDP0000139605, MDP0000139608, MDP0000139613, MDP0000139628, MDP0000139637, MDP0000139674, MDP0000139684, MDP0000139711, MDP0000139720, MDP0000139721, MDP0000139731, MDP0000139736, MDP0000139738, MDP0000139739, MDP0000139755, MDP0000139758, MDP0000139805, MDP0000139852, MDP0000139886, MDP0000139912, MDP0000139946, MDP0000139977, MDP0000139989, MDP0000139990, MDP0000139991,
MDP0000139992, MDP0000140000, MDP0000140002, MDP0000140016, MDP0000140042, MDP0000140046, MDP0000140067, MDP0000140106, MDP0000140141, MDP0000140151, MDP0000140152, MDP0000140162, MDP0000140166, MDP0000140178, MDP0000140221, MDP0000140237, MDP0000140259, MDP0000140263, MDP0000140282, MDP0000140303, MDP0000140305, MDP0000140341, MDP0000140352, MDP0000140360, MDP0000140372,
MDP0000140395, MDP0000140406, MDP0000140424, MDP0000140444, MDP0000140449, MDP0000140519, MDP0000140521, MDP0000140568, MDP0000140569, MDP0000140595, MDP0000140633, MDP0000140635, MDP0000140663, MDP0000140682, MDP0000140803, MDP0000140806, MDP0000140826, MDP0000140854, MDP0000140878, MDP0000140914, MDP0000140915, MDP0000140942, MDP0000140949, MDP0000140980, MDP0000140994,
MDP0000141008, MDP0000141009, MDP0000141026, MDP0000141032, MDP0000141044, MDP0000141097, MDP0000141115, MDP0000141116, MDP0000141124, MDP0000141136, MDP0000141155, MDP0000141228, MDP0000141262, MDP0000141266, MDP0000141267, MDP0000141283, MDP0000141326, MDP0000141348, MDP0000141381, MDP0000141390, MDP0000141409, MDP0000141427, MDP0000141429, MDP0000141458, MDP0000141461,
MDP0000141463, MDP0000141470, MDP0000141481, MDP0000141494, MDP0000141524, MDP0000141531, MDP0000141543, MDP0000141576, MDP0000141593, MDP0000141605, MDP0000141611, MDP0000141615, MDP0000141653, MDP0000141663, MDP0000141675, MDP0000141678, MDP0000141719, MDP0000141727, MDP0000141731, MDP0000141758, MDP0000141770, MDP0000141773, MDP0000141774, MDP0000141810, MDP0000141815,
MDP0000141837, MDP0000141863, MDP0000141891, MDP0000141910, MDP0000141916, MDP0000141928, MDP0000141961, MDP0000141986, MDP0000142022, MDP0000142029, MDP0000142076, MDP0000142091, MDP0000142098, MDP0000142107, MDP0000142126, MDP0000142142, MDP0000142196, MDP0000142206, MDP0000142237, MDP0000142242, MDP0000142243, MDP0000142244, MDP0000142266, MDP0000142296, MDP0000142299,
MDP0000142307, MDP0000142308, MDP0000142312, MDP0000142348, MDP0000142356, MDP0000142371, MDP0000142372, MDP0000142398, MDP0000142403, MDP0000142413, MDP0000142416, MDP0000142434, MDP0000142472, MDP0000142478, MDP0000142490, MDP0000142494, MDP0000142512, MDP0000142530, MDP0000142581, MDP0000142588, MDP0000142599, MDP0000142616, MDP0000142664, MDP0000142668, MDP0000142675,
MDP0000142676, MDP0000142679, MDP0000142687, MDP0000142724, MDP0000142740, MDP0000142742, MDP0000142743, MDP0000142776, MDP0000142804, MDP0000142826, MDP0000142893, MDP0000142895, MDP0000142937, MDP0000142957, MDP0000142966, MDP0000142975, MDP0000143009, MDP0000143011, MDP0000143024, MDP0000143036, MDP0000143078, MDP0000143092, MDP0000143143, MDP0000143156, MDP0000143173,
MDP0000143182, MDP0000143208, MDP0000143276, MDP0000143342, MDP0000143379, MDP0000143393, MDP0000143415, MDP0000143434, MDP0000143447, MDP0000143462, MDP0000143463, MDP0000143487, MDP0000143488, MDP0000143498, MDP0000143502, MDP0000143505, MDP0000143560, MDP0000143585, MDP0000143617, MDP0000143636, MDP0000143641, MDP0000143656, MDP0000143677, MDP0000143680, MDP0000143692,
MDP0000143717, MDP0000143745, MDP0000143749, MDP0000143754, MDP0000143779, MDP0000143831, MDP0000143859, MDP0000143861, MDP0000143909, MDP0000143910, MDP0000143945, MDP0000143951, MDP0000143962, MDP0000143983, MDP0000144016, MDP0000144076, MDP0000144084, MDP0000144113, MDP0000144116, MDP0000144137, MDP0000144170, MDP0000144186, MDP0000144188, MDP0000144203, MDP0000144208,
MDP0000144247, MDP0000144252, MDP0000144266, MDP0000144294, MDP0000144306, MDP0000144307, MDP0000144320, MDP0000144321, MDP0000144391, MDP0000144421, MDP0000144441, MDP0000144477, MDP0000144481, MDP0000144488, MDP0000144508, MDP0000144513, MDP0000144516, MDP0000144518, MDP0000144523, MDP0000144548, MDP0000144551, MDP0000144558, MDP0000144583, MDP0000144617, MDP0000144618,
MDP0000144640, MDP0000144642, MDP0000144682, MDP0000144687, MDP0000144694, MDP0000144728, MDP0000144735, MDP0000144737, MDP0000144744, MDP0000144747, MDP0000144751, MDP0000144780, MDP0000144785, MDP0000144790, MDP0000144809, MDP0000144822, MDP0000144870, MDP0000144878, MDP0000144890, MDP0000144931, MDP0000144979, MDP0000144997, MDP0000145007, MDP0000145027, MDP0000145036,
MDP0000145043, MDP0000145072, MDP0000145083, MDP0000145084, MDP0000145100, MDP0000145104, MDP0000145183, MDP0000145196, MDP0000145198, MDP0000145219, MDP0000145229, MDP0000145258, MDP0000145268, MDP0000145269, MDP0000145289, MDP0000145329, MDP0000145349, MDP0000145365, MDP0000145375, MDP0000145387, MDP0000145401, MDP0000145423, MDP0000145449, MDP0000145463, MDP0000145499,
MDP0000145511, MDP0000145512, MDP0000145517, MDP0000145521, MDP0000145531, MDP0000145543, MDP0000145555, MDP0000145572, MDP0000145603, MDP0000145604, MDP0000145637, MDP0000145663, MDP0000145676, MDP0000145679, MDP0000145724, MDP0000145727, MDP0000145734, MDP0000145761, MDP0000145763, MDP0000145764, MDP0000145765, MDP0000145780, MDP0000145781, MDP0000145790, MDP0000145827,
MDP0000145828, MDP0000145843, MDP0000145846, MDP0000145879, MDP0000145881, MDP0000145885, MDP0000145890, MDP0000145906, MDP0000145912, MDP0000145943, MDP0000145953, MDP0000145960, MDP0000145982, MDP0000145990, MDP0000145991, MDP0000145993, MDP0000145995, MDP0000145996, MDP0000145997, MDP0000146015, MDP0000146017, MDP0000146027, MDP0000146047, MDP0000146053, MDP0000146068,
MDP0000146106, MDP0000146108, MDP0000146130, MDP0000146133, MDP0000146156, MDP0000146212, MDP0000146214, MDP0000146296, MDP0000146360, MDP0000146361, MDP0000146388, MDP0000146390, MDP0000146396, MDP0000146411, MDP0000146412, MDP0000146415, MDP0000146432, MDP0000146434, MDP0000146440, MDP0000146449, MDP0000146489, MDP0000146497, MDP0000146507, MDP0000146511, MDP0000146514,
MDP0000146555, MDP0000146568, MDP0000146571, MDP0000146582, MDP0000146594, MDP0000146605, MDP0000146613, MDP0000146618, MDP0000146639, MDP0000146673, MDP0000146675, MDP0000146677, MDP0000146689, MDP0000146696, MDP0000146703, MDP0000146709, MDP0000146718, MDP0000146760, MDP0000146764, MDP0000146771, MDP0000146787, MDP0000146791, MDP0000146797, MDP0000146799, MDP0000146825,
MDP0000146837, MDP0000146841, MDP0000146850, MDP0000146862, MDP0000146863, MDP0000146867, MDP0000146886, MDP0000146893, MDP0000146894, MDP0000146914, MDP0000146940, MDP0000146944, MDP0000146967, MDP0000146969, MDP0000146977, MDP0000146992, MDP0000147034, MDP0000147049, MDP0000147052, MDP0000147118, MDP0000147124, MDP0000147129, MDP0000147150, MDP0000147171, MDP0000147181
